Organism: Terracoccus luteus. Proteins placed by automatic annotation (unreviewed entries).

Sub-pathway: N(2)-acetyl-L-ornithine from L-glutamate
Step 1 of 4: amino-acid N-acetyltransferase (EC 2.3.1.1); glutamate N-acetyltransferase (EC 2.3.1.35). Genes: argJ (DFJ68_0635, A0A495XUL7)
  L-glutamate + acetyl-CoA = N-acetyl-L-glutamate + CoA + H(+) [RHEA:24292]
  N(2)-acetyl-L-ornithine + L-glutamate = N-acetyl-L-glutamate + L-ornithine [RHEA:15349]
Step 2 of 4: acetylglutamate kinase (EC 2.7.2.8). Genes: argB (DFJ68_0636, A0A495XRU1)
  N-acetyl-L-glutamate + ATP = N-acetyl-L-glutamyl 5-phosphate + ADP [RHEA:14629]
Step 3 of 4: N-acetyl-gamma-glutamyl-phosphate reductase (EC 1.2.1.38). Genes: argC (DFJ68_0634, A0A495XZR0)
  N-acetyl-L-glutamate 5-semialdehyde + phosphate + NADP(+) = N-acetyl-L-glutamyl 5-phosphate + NADPH + H(+) [RHEA:21588]

Sub-pathway: carbamoyl phosphate from bicarbonate
Step 1 of 1: carbamoyl-phosphate synthase (glutamine-hydrolyzing) (EC 6.3.5.5). Genes: carA (DFJ68_1659, A0A495XXT9)
  hydrogencarbonate + L-glutamine + 2 ATP + H2O = carbamoyl phosphate + L-glutamate + 2 ADP + phosphate + 2 H(+) [RHEA:18633]
  L-glutamine + H2O = L-glutamate + NH4(+) [RHEA:15889]
Step 1 of 1: carbamoyl-phosphate synthase (glutamine-hydrolyzing) (EC 6.3.5.5); carbamoyl-phosphate synthase (ammonia) (EC 6.3.4.16). Genes: carB (DFJ68_1658, A0A495Y2F7)
  hydrogencarbonate + L-glutamine + 2 ATP + H2O = carbamoyl phosphate + L-glutamate + 2 ADP + phosphate + 2 H(+) [RHEA:18633]
  hydrogencarbonate + NH4(+) + 2 ATP = carbamoyl phosphate + 2 ADP + phosphate + 2 H(+) [RHEA:18029]

Sub-pathway: L-arginine from L-ornithine and carbamoyl phosphate
Step 2 of 3: argininosuccinate synthase (EC 6.3.4.5). Genes: argG (DFJ68_1141, A0A495XX54)
  L-citrulline + L-aspartate + ATP = 2-(N(omega)-L-arginino)succinate + AMP + diphosphate + H(+) [RHEA:10932]
Step 3 of 3: argininosuccinate lyase (EC 4.3.2.1). Genes: argH (DFJ68_0639, A0A495XXK0)
  2-(N(omega)-L-arginino)succinate = fumarate + L-arginine [RHEA:24020]

Not placed at a step:
Other members. Genes: argR (DFJ68_0638, A0A495XTG3)

Pathway: L-arginine biosynthesis (amino-acid biosynthesis) in Terracoccus luteus.
